Organism: Mycobacterium intracellulare ATCC 13950. Proteins placed by automatic annotation (unreviewed entries).

Member: coproporphyrinogen III oxidase (coproporphyrin-forming) (EC 1.3.3.15). Genes: OCU_34050 (H8IV54)
  coproporphyrinogen III + 3 O2 = coproporphyrin III + 3 H2O2 [RHEA:43436]
Member: coproporphyrin ferrochelatase (EC 4.99.1.9). Genes: cpfC (OCU_31340, H8ISB5)
  Fe-coproporphyrin III + 2 H(+) = coproporphyrin III + Fe(2+) [RHEA:49572]

Pathway: protoheme biosynthesis (porphyrin-containing compound metabolism) in Mycobacterium intracellulare ATCC 13950.
